Menaquinone biosynthesis in Roseovarius litoreus

Class: Quinol/quinone metabolism. Proteins placed by automatic annotation (unreviewed entries).

Sub-pathway: menaquinol from 1,4-dihydroxy-2-naphthoate
Step 2 of 2: demethylmenaquinone methyltransferase (EC 2.1.1.163); 2-methoxy-6-polyprenyl-1,4-benzoquinol methylase (EC 2.1.1.201). Genes: ubiE (SAMN05443432_10910, A0A1M7JN50)
  a 2-demethylmenaquinol + S-adenosyl-L-methionine = a menaquinol + S-adenosyl-L-homocysteine + H(+) [RHEA:42640]
  a 2-methoxy-6-(all-trans-polyprenyl)benzene-1,4-diol + S-adenosyl-L-methionine = a 5-methoxy-2-methyl-3-(all-trans-polyprenyl)benzene-1,4-diol + S-adenosyl-L-homocysteine + H(+) [RHEA:28286]
